7,8-dihydroneopterin triphosphate biosynthesis in Xenorhabdus thuongxuanensis

Class: Cofactor biosynthesis. Proteins placed by automatic annotation (unreviewed entries).

Sub-pathway: 7,8-dihydroneopterin triphosphate from GTP
Step 1 of 1: GTP cyclohydrolase I (EC 3.5.4.16). Genes: folE (Xentx_00138, A0A1Q5U9A0)
  GTP + H2O = 7,8-dihydroneopterin 3'-triphosphate + formate + H(+) [RHEA:17473]
